A KEGG organism pathway
Organism: Salmonella bongori NCTC 12419 (Prokaryotes > Bacteria > Enterobacteria > Salmonella)
Genes are placed on KEGG's reference pathway by orthology. The organism may not use every step.

Interactions and regulation:
  Key: -> activation, -| inhibition, => induced expression, =| repressed expression, --- binding, -+- dissociation, ..> indirect effect, -/- lost interaction, ... state change.
  Sulfate/Thiosulfate is linked to the complex of cysA + cysW + cysU + cysP (relation type not given)
  Orthophosphate is linked to the complex of pstB + pstA + pstC + pstS (relation type not given)
  L-Lysine/L-Arginine/L-Ornithine is linked to the complex of argT/SBG_1114 [argT] + hisQ + hisM + hisP (relation type not given)
  L-Glutamine is linked to the complex of glnQ + glnP + glnH (relation type not given)
  L-Histidine is linked to the complex of hisP + hisQ + hisM + hisJ (relation type not given)
  Lipopolysaccharide is linked to the complex of SBG_0614 [wzt] + SBG_0613 [wzm] (relation type not given)
  L-Arginine is linked to the complex of artP + artQ + artM + artI + artJ (relation type not given)
  L-Glutamate/L-Aspartate is linked to the complex of gltL + gltJ + gltK + ybeJ (relation type not given)
  Spermidine/Putrescine is linked to the complex of potA + potB + potC + potD (relation type not given)
  Thiamine is linked to the complex of yabJ + yabK + tbpA (relation type not given)
  Molybdate is linked to the complex of modF + modC + modB + modA (relation type not given)
  L-Cystine is linked to the complex of SBG_1781 [tcyC] + yecS + fliY (relation type not given)
  Lipoprotein is linked to the complex of SBG_1056 [lolD] + SBG_1055 [lolC_E_F]/SBG_1057 [lolC_E_F] (relation type not given)
  Putrescine is linked to the complex of potI + potG + potF + potH (relation type not given)
  Lipopolysaccharide is linked to the complex of SBG_2946 [lptB] + SBG_3899 [lptG] + SBG_3898 [lptF] (relation type not given)
  Heme is linked to the complex of ccmA2/ccmA + ccmB2/ccmB + ccmC2/ccmC (relation type not given)
  Maltose/Maltodextrin is linked to the complex of malK/SBG_1524 [msmX]/SBG_1538 [msmX] + malG + malF + malE (relation type not given)
  Betaine/Choline/L-Proline is linked to the complex of proV + proW + proX (relation type not given)
  Betaine/Choline/L-Proline is linked to the complex of yehX/SBG_1318 [opuA] + yehW group (yehW, yehY, SBG_1319 [opuBD], SBG_1321 [opuBD]) + yehZ/SBG_1320 [opuC] (relation type not given)
  Galactose oligosaccharide/Cyclomaltodextrin/Maltodextrin is linked to malK/SBG_1524 [msmX]/SBG_1538 [msmX] (relation type not given)
  L-Valine/L-Leucine/L-Isoleucine is linked to the complex of livF + livG + livM + livH + livK/livJ (relation type not given)
  Melibiose/Raffinose/Isomaltotriose is linked to SBG_1524 [msmX]/SBG_1538 [msmX] (relation type not given)
  Mannitol/D-Sorbitol is linked to malK/SBG_1524 [msmX]/SBG_1538 [msmX] (relation type not given)
  D-Methionine is linked to the complex of SBG_0238 [metN] + yaeE + yaeC (relation type not given)
  Sucrose/Maltose/alpha,alpha-Trehalose is linked to SBG_1524 [msmX]/SBG_1538 [msmX] (relation type not given)
  Aldotetraouronic acid is linked to the complex of SBG_1521 [lplC] + SBG_1520 [lplB] + SBG_1522 [lplA] (relation type not given)
  Oligopeptide is linked to the complex of oppF + oppD + oppC + oppB + mppA/oppA (relation type not given)
  Dipeptide/Heme/5-Aminolevulinate is linked to the complex of dppF + dppD + dppC + dppB + dppA (relation type not given)
  alpha,alpha-Trehalose/Maltose is linked to malK (relation type not given)
  Glutathione is linked to the complex of SBG_0733 [gsiA] + yliD + yliC + yliB (relation type not given)
  Cellobiose is linked to SBG_1524 [msmX]/SBG_1538 [msmX] (relation type not given)
  alpha-1,5-L-Arabinobiose/alpha-1,5-L-Arabinotriose/alpha-1,5-L-Arabinotetraose is linked to SBG_1524 [msmX]/SBG_1538 [msmX] (relation type not given)
  Chitobiose is linked to SBG_1524 [msmX]/SBG_1538 [msmX] (relation type not given)
  Phospholipid is linked to the complex of SBG_2940 [mlaF] + SBG_2939 [mlaE] + SBG_2937 [mlaC] + SBG_2938 [mlaD] + SBG_2936 [mlaB] (relation type not given)
  Vitamin B12 is linked to the complex of btuD + btuC + btuF (relation type not given)
  Coelichelin/Fe-enterobactin is linked to the complex of fepB + fepD + fepC + fepG (relation type not given)
  Fe(III)hydroxamate is linked to the complex of fhuD + fhuB + fhuC (relation type not given)
  D-Glucose/D-Mannose is linked to SBG_1524 [msmX]/SBG_1538 [msmX] (relation type not given)
  Zinc cation is linked to the complex of znuC + yebI + yebL (relation type not given)
  Fe2+/Manganese is linked to the complex of sitB + sitD + sitC + sitA (relation type not given)
  Methyl beta-D-galactoside is linked to the complex of mglA + mglC + mglB (relation type not given)
  AI-2/D-Ribose/D-Xylose is linked to the complex of rbsA + rbsC + rbsB (relation type not given)
  Biotin is linked to the complex of SBG_2677 [ecfT] + SBG_2678 [ecfA1] + SBG_2679 [ecfA2] (relation type not given)
  sn-Glycerol 3-phosphate is linked to the complex of ugpC + ugpE + ugpA + ugpB (relation type not given)

Genes:
  cysP (SBG_2240): thiosulphate-binding protein precursor [K02048]
  sbp (SBG_3575): periplasmic sulphate binding protein [K23163]
  cysU (SBG_2239): sulphate transport system permease protein CysT [K02046]
  cysW (SBG_2238): sulphate transport system permease protein CysW [K02047]
  cysA (SBG_2237): sulphate transport ATP-binding protein CysA [K02045; EC 7.3.2.3]
  modA (SBG_0662): molybdate-binding periplasmic protein precursor [K02020]
  modB (SBG_0663): molybdenum transport system permease protein ModB [K02018]
  modC (SBG_0664): molybdenum transport ATP-binding protein ModC [K02017; EC 7.3.2.5]
  modF (SBG_0660): putative molybdenum transport ATP-binding protein ModF (photorepair protein PhrA) [K05776]
  tbpA (SBG_0094): thiamine-binding periplasmic protein precursor [K02064]
  yabK (SBG_0093): putative ABC transporter integral membrane protein [K02063]
  yabJ (SBG_0092): hypothetical ABC transporter [K02062; EC 7.6.2.15]
  potD (SBG_1060): spermidine/putrescine-binding periplasmic protein precursor [K11069]
  potC (SBG_1061): spermidine/putrescine transport system permease protein PotC [K11070]
  potB (SBG_1062): spermidine/putrescine transport system permease protein PotB [K11071]
  potA (SBG_1063): spermidine/putrescine transport ATP-binding protein PotA (ABC superfamily) [K11072; EC 7.6.2.11]
  potF (SBG_0772): putrescine-binding periplasmic protein precursor [K11073]
  potI (SBG_0775): putrescine transport system permease protein PotI [K11074]
  potH (SBG_0774): putrescine transport system permease protein PotH [K11075]
  potG (SBG_0773): putrescine transport ATP-binding protein PotG [K11076; EC 7.6.2.16]
  proX (SBG_2436): glycine betaine-binding periplasmic protein precursor [K02002]
  proW (SBG_2435): glycine betaine/L-proline transport system permease protein P [K02001]
  proV (SBG_2434): glycine betaine/L-proline transport ATP-binding protein [K02000; EC 7.6.2.9]
  SBG_1320: putative ABC transporter periplasmic binding protein [K05845]
  yehZ (SBG_1978): putative periplasmic protein [K05845]
  SBG_1319: putative ABC transporter membrane protein [K05846]
  SBG_1321: putative ABC transporter membrane protein [K05846]
  yehW (SBG_1975): putative permease transmembrane component [K05846]
  yehY (SBG_1977): putative permease transmembrane component [K05846]
  SBG_1318: putative ABC transporter ATP/GTP-binding protein [K05847; EC 7.6.2.9]
  yehX (SBG_1976): ABC transporter ATP-binding protein [K05847; EC 7.6.2.9]
  malE (SBG_3674): periplasmic maltose-binding protein [K10108]
  malF (SBG_3673): maltose transport inner membrane protein [K10109]
  malG (SBG_3672): maltose transport inner membrane protein [K10110]
  malK (SBG_3675): maltose/maltodextrin transport ATP-binding protein [K10111; EC 7.5.2.-]
  SBG_1524: ABC transporter ATP-binding protein [K10112; EC 7.5.2.-]
  SBG_1538: ABC transporter, ATP-binding component [K10112; EC 7.5.2.-]
  SBG_1522: ABC transporter, substrate binding component [K17318]
  SBG_1520: membrane transport protein, inner membrane component [K17319]
  SBG_1521: ABC transporter, membrane permease [K17320]
  SBG_2937: putative exported protein [K07323]
  SBG_2938: putative exported protein [K02067]
  SBG_2939: putative membrane protein [K02066]
  SBG_2936: putative anti-sigma factor antagonist [K07122]
  SBG_2940: putative ABC-transport protein, ATP-binding component [K02065]
  rbsB (SBG_3437): D-ribose-binding periplasmic protein [K10439]
  rbsC (SBG_3436): high affinity ribose transport protein [K10440]
  rbsA (SBG_3435): high affinity ribose transport protein [K10441; EC 7.5.2.7]
  rbsD (SBG_3434): high affinity ribose transport protein RbsD [K06726; EC 5.4.99.62]
  mglB (SBG_2002): D-galactose-binding periplasmic protein precursor [K10540]
  mglC (SBG_2000): galactoside transport system permease protein MglC [K10541]
  mglA (SBG_2001): galactoside transport ATP-binding protein [K10542; EC 7.5.2.11]
  ugpB (SBG_3149): glycerol-3-phosphate-binding periplasmic protein [K05813]
  ugpA (SBG_3148): glycerol-3-phosphate transport system permease protein [K05814]
  ugpE (SBG_3147): sn-Glycerol-3-phosphate transport system permease protein [K05815]
  ugpC (SBG_3146): sn-Glycerol-3-phosphate transport ATP-binding protein [K05816; EC 7.6.2.10]
  pstS (SBG_3409): periplasmic phosphate-binding protein [K02040]
  pstC (SBG_3408): phosphate transport system permease protein [K02037]
  pstA (SBG_3407): phosphate transport system permease protein [K02038]
  pstB (SBG_3406): phosphate transport ATP-binding protein [K02036; EC 7.3.2.1]
  SBG_1114: histidine-binding periplasmic protein [K10013]
  argT (SBG_2141): lysine-arginine-ornithine-binding periplasmic protein precursor [K10013]
  hisM (SBG_2138): histidine transport system permease [K10015]
  hisQ (SBG_2139): histidine transport system permease protein [K10016]
  hisP (SBG_2137): histidine transport ATP-binding protein [K10017; EC 7.4.2.1]
  hisJ (SBG_2140): histidine-binding periplasmic protein [K10014]
  glnH (SBG_0714): glutamine-binding periplasmic protein precursor [K10036]
  glnP (SBG_0713): glutamine transport system permease protein GlnP [K10037]
  glnQ (SBG_0712): glutamine transport ATP-binding protein GlnQ [K10038; EC 7.4.2.1]
  artJ (SBG_0783): arginine-binding periplasmic protein 2 precursor [K09996]
  artI (SBG_0786): arginine-binding periplasmic protein 1 precursor [K09997]
  artM (SBG_0784): arginine transport system permease protein ArtM [K09998]
  artQ (SBG_0785): arginine transport system permease protein ArtQ [K09999]
  artP (SBG_0787): arginine transport ATP-binding protein ArtP [K10000; EC 7.4.2.1]
  ybeJ (SBG_0562): ABC transporter periplasmic binding protein (glutamate/aspartate?) [K10001]
  gltK (SBG_0560): glutamate/aspartate transport system permease protein GltK [K10002]
  gltJ (SBG_0561): glutamate/aspartate transport system permease protein GltJ [K10003]
  gltL (SBG_0559): glutamate/aspartate transport ATP-binding protein GltL [K10004; EC 7.4.2.1]
  fliY (SBG_1784): cystine-binding periplasmic protein precursor [K02424]
  yecS (SBG_1782): putative ABC transporter membrane protein [K10009]
  SBG_1781: putative ABC-transport ATP-binding protein [K10010; EC 7.4.2.1]
  livK (SBG_3155): leucine-specific binding protein [K01999]
  livJ (SBG_3157): amino acid-binding protein [K01999]
  livH (SBG_3154): high-affinity branched-chain amino acid transport system permease protein [K01997]
  livM (SBG_3153): high-affinity branched-chain amino acid transport system permease protein [K01998]
  livG (SBG_3152): high-affinity branched-chain amino acid transport ATP-binding protein [K01995]
  livF (SBG_3151): high-affinity branched-chain amino acid transport ATP-binding protein [K01996]
  yaeC (SBG_0236): putative lipoprotein precursor [K02073]
  yaeE (SBG_0237): putative ABC transporter permease protein [K02072]
  SBG_0238: putative ABC transporter ATP-binding protein [K02071]
  mppA (SBG_1529): periplasmic murein peptide-binding protein MppA [K15580]
  oppA (SBG_1608): periplasmic oligopeptide-binding protein precursor [K15580]
  oppB (SBG_1607): oligopeptide transport system permease protein OppB [K15581]
  oppC (SBG_1606): oligopeptide transport system permease protein [K15582]
  oppD (SBG_1605): oligopeptide transport ATP-binding protein OppD [K15583]
  oppF (SBG_1604): oligopeptide transport ATP-binding protein OppF [K10823]
  dppA (SBG_3224): periplasmic dipeptide transport protein precursor [K12368]
  dppB (SBG_3223): dipeptide transport system permease protein DppB [K12369]
  dppC (SBG_3222): dipeptide transport system permease protein DppC [K12370]
  dppD (SBG_3221): dipeptide transport ATP-binding protein DppD [K12371]
  dppF (SBG_3220): dipeptide transport ATP-binding protein DppF [K12372]
  sapA (SBG_1553): peptide transport periplasmic protein SapA precursor [K19226]
  sapB (SBG_1554): peptide transport system permease protein SapB [K19227]
  sapC (SBG_1555): peptide transport system permease protein SapC [K19228]
  sapD (SBG_1556): peptide transport system ATP-binding protein SapD [K19229]
  sapF (SBG_1557): peptide transport system ATP-binding protein SapF [K19230]
  yliB (SBG_0734): putative ABC transporter periplasmic binding protein [K13889]
  yliC (SBG_0735): hypothetical ABC transporter permease protein [K13890]
  yliD (SBG_0736): hypothetical ABC transporter permease protein [K13891]
  SBG_0733: hypothetical ABC transporter ATP-binding protein [K13892]
  yejA (SBG_2031): putative transport system periplasmic binding protein [K13893]
  yejB (SBG_2032): putative binding-protein-dependent transporter [K13894]
  yejE (SBG_2033): putative binding-protein-dependent transporter [K13895]
  yejF (SBG_2034): putative ABC-transporter ATP-binding protein [K13896]
  fepB (SBG_0502): ferrienterobactin-binding periplasmic protein precursor [K23185]
  fepD (SBG_0500): ferric enterobactin transport protein FepD [K23186]
  fepG (SBG_0499): ferric enterobactin transport protein FepG [K23187]
  fepC (SBG_0498): ferric enterobactin transport ATP-binding protein FepC [K23188; EC 7.2.2.17, 7.2.2.-]
  fhuD (SBG_0190): ferrichrome-binding periplasmic protein precursor [K23227]
  fhuB (SBG_0191): ferrichrome transport protein FhuB precursor [K23228]
  fhuC (SBG_0189): ferrichrome transport ATP-binding protein FhuC [K10829; EC 7.2.2.16]
  btuF (SBG_0196): cobalamin periplasmic binding protein [K06858]
  btuC (SBG_1192): vitamin B12 transport system permease [K06073]
  btuD (SBG_1194): vitamin B12 ABC transport ATP-binding protein [K06074; EC 7.6.2.8]
  yebL (SBG_1728): high-affinity zinc uptake system periplasmic binding protein [K09815]
  yebI (SBG_1730): high-affinity zinc uptake system membrane protein [K09816]
  znuC (SBG_1729): high-affinity zinc uptake system ATP-binding protein [K09817; EC 7.2.2.20]
  sitA (SBG_2482): Iron transport protein, periplasmic-binding protein [K11604]
  sitC (SBG_2484): Iron transport protein, inner membrane component [K11605]
  sitD (SBG_2485): Iron transport protein, inner membrane component [K11606]
  sitB (SBG_2483): Iron transport protein, ATP-binding component [K11607]
  SBG_2677: putative membrane protein [K16785]
  SBG_2678: putative ABC-transport protein, ATP-binding component [K16786; EC 7.-.-.-]
  SBG_2679: putative ABC-transport protein, ATP-binding component [K16787; EC 7.-.-.-]
  SBG_0613: putative ABC transporter permease protein [K09690]
  SBG_0614: ABC transporter, ATP-binding component [K09691; EC 7.5.2.14]
  SBG_1055: ABC transporter integral membrane subunit [K09808]
  SBG_1057: ABC transporter integral membrane subunit [K09808]
  SBG_1056: ABC transporter ATP-binding subunit [K09810; EC 7.6.2.-]
  ccmC2 (SBG_2049): heme exporter protein C [K02195]
  ccmC (SBG_3378): heme exporter protein c [K02195]
  ccmB2 (SBG_2050): heme exporter protein B1 [K02194]
  ccmB (SBG_3379): heme exporter protein B [K02194]
  ccmA2 (SBG_2051): heme exporter protein A2 [K02193; EC 7.6.2.5]
  ccmA (SBG_3380): cheme exporter protein A [K02193; EC 7.6.2.5]
  SBG_3898: putative inner membrane protein [K07091]
  SBG_3899: putative inner membrane protein [K11720]
  SBG_2946: putative ABC transport protein, ATP-binding component [K06861; EC 7.5.2.5]
  ftsX (SBG_3162): cell division protein [K09811]
  ftsE (SBG_3163): cell division ATP-binding protein FtsE [K09812]
  msbA (SBG_0838): putative transport ATP-binding protein MsbA [K11085; EC 7.5.2.6]
  mdlA (SBG_0405): putative ABC transporter ATP-binding membrane protein [K18889]
  mdlB (SBG_0406): putative ABC transporter ATP-binding membrane protein [K18890]
  SBG_2405: putative type I secretion protein, ATP-binding protein [K12541]
  SBG_3706: putative type-1 secretion protein [K12541]
  SBG_3761: ABC transporter, ATP-binding component [K12541]
  cydC (SBG_0812): transport ATP-binding protein CydC [K16012]
  cydD (SBG_0813): transport ATP-binding protein CydD [K16013]
  ybjZ (SBG_0803): conserved hypothetical ABC transporter [K05685; EC 7.6.2.-]
  yojI (SBG_2061): putative ABC transporter ATP-binding protein [K06159]

This pathway is ABC transporters - Salmonella bongori NCTC 12419.
KEGG pathway sbg02010
Class: Environmental Information Processing > Membrane transport
